EMBL GEMs Streptomyces varsoviensis NRRL ISP 5346: Fatty acid activation
Organism: Streptomyces varsoviensis NRRL ISP 5346
6 reactions and 7 genes.
The model file names no subsystems; reactions are grouped by the subsystem or pathway that their identifiers have in BiGG, VMH, KEGG or MetaCyc, so a group may be only a fragment of its pathway.

reaction | equation | compartment | EC | gene rule | PMID
FACOAL160: Fatty acid  CoA ligase  hexadecanoate | ATP + CoA + Hexadecanoate (n-C16:0) => AMP + Palmitoyl-CoA (n-C16:0CoA) + Diphosphate | cytosol | 6.2.1.3 | WP_030876791.1 or WP_030877177.1 or WP_030883697.1 or WP_030885990.1 or WP_030888372.1 or WP_030891085.1 or WP_078645627.1 | -
FACOAL161: Fatty acid  CoA ligase  hexadecenoate | ATP + CoA + Hexadecenoate (n-C16:1) => AMP + Hexadecenoyl-CoA (n-C16:1CoA) + Diphosphate | cytosol | - | WP_030885990.1 or WP_030888372.1 or WP_030891085.1 or WP_078645627.1 | -
FACOAL180: Fatty acid  CoA ligase  octadecanoate | ATP + CoA + Octadecanoate (n-C18:0) => AMP + Diphosphate + Stearoyl-CoA (n-C18:0CoA) | cytosol | 6.2.1.3 | WP_078645627.1 | -
FACOAL181: Fatty acid  CoA ligase  octadecenoate | ATP + CoA + Octadecenoate (n-C18:1) => AMP + Octadecenoyl-CoA (n-C18:1CoA) + Diphosphate | cytosol | - | WP_030885990.1 or WP_030888372.1 or WP_030891085.1 or WP_078645627.1 | -
FACOAL200: Fatty-acid--CoA ligase | ATP + CoA + Arachidic acid => AMP + Diphosphate + Arachidyl coenzyme A | cytosol | - | WP_078645627.1 | -
FACOAL80: Fatty-acid--CoA ligase (octanoate) | ATP + CoA + Octanoate (n-C8:0) => AMP + Octanoyl-CoA (n-C8:0CoA) + Diphosphate | cytosol | 6.2.1.3 | WP_078645627.1 | -

Genes: WP_030876791.1, WP_030877177.1, WP_030883697.1, WP_030885990.1, WP_030888372.1, WP_030891085.1, WP_078645627.1